Asparagine biosynthesis III

Organism: Triticum timopheevii subsp. timopheevii
Source: Plant Reactome R-TTI-1119354; GO: L-asparagine biosynthetic process (GO:0070981)

Inferred computationally, by protein orthology, from the curated rice pathway; names of forms and residue numbers follow that pathway's proteins.

Parent pathway: Amino acid biosynthesis

Steps (the source gives no order):

Reaction 1: Formation of L-Asn catalyzed by asparagine synthase
Inputs: L-Gln + L-Asp + ATP + H2O
Outputs: PPi + L-Glu + L-Asn + AMP
Compartment: cytosol
Enzyme or catalyst: Homologues of asparagine synthetase, asparagine synthase (glutamine-hydrolyzing) activity (EC 6.3.5.4)
Where:
  L-Gln = L-glutamine zwitterion
  L-Asp = L-aspartate(1-)
  L-Glu = L-glutamate(1-)
  L-Asn = L-asparagine zwitterion
  Homologues of asparagine synthetase = any of Tritim_EIv0.3_0085380, Tritim_EIv0.3_0094840, Tritim_EIv0.3_0171550, Tritim_EIv0.3_0181860
Follows, from another pathway: Aspartate aminotransferase (in Aspartate biosynthesis I)

Reaction 2: Aspartate--ammonia ligase
Inputs: L-Asp + NH3 + ATP
Outputs: PPi + L-Asn + AMP
Compartment: cytosol
Enzyme or catalyst: Homologues of asparagine synthetase, aspartate-ammonia ligase activity (EC 6.3.1.1)

Participating genes (4): Tritim_EIv0.3_0085380, Tritim_EIv0.3_0094840, Tritim_EIv0.3_0171550, Tritim_EIv0.3_0181860